Fatty acid biosynthesis - Methanoculleus receptaculi
KEGG pathway mrc00061
Organism: Methanoculleus receptaculi (Prokaryotes > Archaea > Methanobacteriota > Methanoculleus)
Derived from the reference map by orthology, which does not show that the pathway is active here.
Class: Metabolism > Lipid metabolism

Reactions:
* Hexadecanoic acid => Palmitoyl-CoA. ATP + Hexadecanoic acid + CoA <=> AMP + Palmitoyl-CoA + Diphosphate (R01280, EC 6.2.1.3). Catalysed by long-chain-fatty-acid---CoA ligase: R6Y96_10070.
* Long-chain fatty acid => Long-chain acyl-CoA. ATP + Long-chain fatty acid + CoA <=> AMP + Diphosphate + Long-chain acyl-CoA (R00390, EC 6.2.1.3). Catalysed by long-chain-fatty-acid---CoA ligase: R6Y96_10070.

Modules complete in this genome:
* beta-Oxidation, acyl-CoA synthesis (M00086)
